A KEGG organism pathway
Organism: Tatumella citrea (Prokaryotes > Bacteria > Enterobacteria > Tatumella)
Genes are placed on KEGG's reference pathway by orthology. The organism may not use every step.

Reactions:
Cyclohexane-1-carboxylate => trans-4-Hydroxycyclohexanecarboxylate. Cyclohexane-1-carboxylate + 2 Reduced ferredoxin + Oxygen + 2 H+ <=> trans-4-Hydroxycyclohexanecarboxylate + 2 Oxidized ferredoxin + H2O (R13327, EC 1.14.15.40). Catalysed by ferredoxin, 2Fe-2S: A7K98_14865.
2-Hydroxymuconate <=> gamma-Oxalocrotonate (R03966, EC 5.3.2.6). Catalysed by 4-oxalocrotonate tautomerase: A7K98_08195, A7K98_00110.
3-Oxoadipyl-CoA => Succinyl-CoA + Acetyl-CoA. Succinyl-CoA + Acetyl-CoA <=> CoA + 3-Oxoadipyl-CoA (R00829, EC 2.3.1.16). Catalysed by acetyl-CoA acyltransferase: A7K98_13885, fadA (A7K98_18505).
3-Carboxy-cis,cis-muconate => 2-Carboxy-2,5-dihydro-5-oxofuran-2-acetate. 2-Carboxy-2,5-dihydro-5-oxofuran-2-acetate <=> 3-Carboxy-cis,cis-muconate (R03307, EC 5.5.1.2). Catalysed by 3-carboxy-cis,cis-muconate cycloisomerase: A7K98_10945.
2-Carboxy-2,5-dihydro-5-oxofuran-2-acetate <=> 2-Oxo-2,3-dihydrofuran-5-acetate. 2-Carboxy-2,5-dihydro-5-oxofuran-2-acetate <=> 2-Oxo-2,3-dihydrofuran-5-acetate + CO2 (R03470, EC 4.1.1.44). Catalysed by 4-carboxymuconolactone decarboxylase: A7K98_01445, A7K98_10985, A7K98_09465, A7K98_11740.
Parapyruvate => Pyruvate. Parapyruvate <=> 2 Pyruvate (R00008, EC 4.1.3.17). Catalysed by 4-hydroxy-4-methyl-2-oxoglutarate aldolase: A7K98_11225, A7K98_09435.
3-Hydroxypimeloyl-CoA => 3-Oxopimeloyl-CoA. 3-Hydroxypimeloyl-CoA + NAD+ <=> 3-Oxopimeloyl-CoA + NADH + H+ (R05305, EC 1.1.1.35). Catalysed by 3-hydroxyacyl-CoA dehydrogenase / enoyl-CoA hydratase / 3-hydroxybutyryl-CoA epimerase: A7K98_13880; 3-hydroxyacyl-CoA dehydrogenase / enoyl-CoA hydratase / 3-hydroxybutyryl-CoA epimerase / enoyl-CoA isomerase: A7K98_18500.
3-Oxopimeloyl-CoA => Glutaryl-CoA. 3-Oxopimeloyl-CoA + CoA <=> Glutaryl-CoA + Acetyl-CoA (R05586, EC 2.3.1.16). Catalysed by acetyl-CoA acyltransferase: A7K98_13885, fadA.
Crotonoyl-CoA => (S)-3-Hydroxybutanoyl-CoA. (S)-3-Hydroxybutanoyl-CoA <=> Crotonoyl-CoA + H2O (R03026, EC 4.2.1.17). Catalysed by 3-hydroxyacyl-CoA dehydrogenase / enoyl-CoA hydratase / 3-hydroxybutyryl-CoA epimerase: A7K98_13880; 3-hydroxyacyl-CoA dehydrogenase / enoyl-CoA hydratase / 3-hydroxybutyryl-CoA epimerase / enoyl-CoA isomerase: A7K98_18500.
Acetoacetyl-CoA => Acetyl-CoA. 2 Acetyl-CoA <=> CoA + Acetoacetyl-CoA (R00238, EC 2.3.1.16, 2.3.1.9). Catalysed by acetyl-CoA C-acetyltransferase: A7K98_09525; acetyl-CoA acyltransferase: A7K98_13885, fadA.
(1E)-4-Oxobut-1-ene-1,2,4-tricarboxylate => 4-Carboxy-4-hydroxy-2-oxoadipate. 4-Carboxy-4-hydroxy-2-oxoadipate <=> (1E)-4-Oxobut-1-ene-1,2,4-tricarboxylate + H2O (R04478, EC 4.2.1.83). Catalysed by 4-oxalomesaconate hydratase: A7K98_11220.
4-Carboxy-4-hydroxy-2-oxoadipate <=> Oxaloacetate + Pyruvate (R00350, EC 4.1.3.17). Catalysed by 4-hydroxy-4-methyl-2-oxoglutarate aldolase: A7K98_11225, A7K98_09435.
(1E)-4-Oxobut-1-ene-1,2,4-tricarboxylate <=> (1E,3E)-4-Hydroxybuta-1,3-diene-1,2,4-tricarboxylate (R07839, EC 5.3.2.8). Catalysed by 4-oxalomesaconate tautomerase: A7K98_11230.

Compounds on the reference map, across all species:
Pyruvate; Acetyl-CoA; Oxaloacetate; Acetaldehyde; Catechol; Succinyl-CoA; Phenol; 4-Hydroxybenzoate; Benzoate; 2,3-Dihydroxybenzoate; 3,4-Dihydroxybenzoate; Acetoacetyl-CoA; Benzoyl-CoA; Glutaryl-CoA; Hydroquinone; 3-Hydroxybenzoate; 2-Hydroxy-2,4-pentadienoate; 2,5-Dihydroxybenzoate; 2-Hydroxymuconate semialdehyde; 3-Oxoadipate; Crotonoyl-CoA; Pimeloyl-CoA; (S)-3-Hydroxybutanoyl-CoA; 3-Carboxy-cis,cis-muconate; 2-Carboxy-2,5-dihydro-5-oxofuran-2-acetate; Benzene; Resorcinol; 2-Maleylacetate; 3-Oxoadipyl-CoA; Glutaconyl-1-CoA; cis,cis-Muconate; 2-Hydroxymuconate; 4-Methoxybenzoate; Benzene-1,2,4-triol; 4-Hydroxybenzoyl-CoA; gamma-Oxalocrotonate; 2-Oxo-2,3-dihydrofuran-5-acetate; 4-Hydroxy-2-oxopentanoate; 2-Pyrone-4,6-dicarboxylate; 3-Hydroxy-cis,cis-muconate; 4-Oxocyclohexanecarboxylate; cis-1,2-Dihydrobenzene-1,2-diol; 4-Carboxy-4-hydroxy-2-oxoadipate; (1E,3E)-4-Hydroxybuta-1,3-diene-1,2,4-tricarboxylate; trans-4-Hydroxycyclohexanecarboxylate; (1E)-4-Oxobut-1-ene-1,2,4-tricarboxylate; 3-Carboxy-2-hydroxymuconate semialdehyde; 4-Carboxy-2-hydroxymuconate semialdehyde; 3-Carboxy-2,5-dihydro-5-oxofuran-2-acetate; 2-Hydroxy-2-hydropyrone-4,6-dicarboxylate; Parapyruvate; 4-Methylene-2-oxoglutarate; (1R,6S)-1,6-Dihydroxycyclohexa-2,4-diene-1-carboxylate; Cyclohexa-1,5-diene-1-carbonyl-CoA; 2-Aminobenzenesulfonate; 3-Sulfocatechol; 3-Hydroxypimeloyl-CoA; 3-Oxopimeloyl-CoA; 6-Carboxyhex-2-enoyl-CoA; 6-Hydroxycyclohex-1-ene-1-carbonyl-CoA; Cyclohexa-2,5-diene-1-carbonyl-CoA; Cyclohexa-1,4-diene-1-carbonyl-CoA; Cyclohex-1-ene-1-carbonyl-CoA; 2-Hydroxycyclohexane-1-carbonyl-CoA; 2-Oxocyclohexane-1-carbonyl-CoA; 6-Oxocyclohex-1-ene-1-carbonyl-CoA; Cyclohexane-1-carboxylate; Cyclohexane-1-carbonyl-CoA; 5-Carboxy-2-pentenoyl-CoA; (S)-5-Oxo-2,5-dihydrofuran-2-acetate; 3,4-Didehydroadipyl-CoA; 3,4-Didehydroadipyl-CoA semialdehyde; 2,3-Epoxy-2,3-dihydrobenzoyl-CoA; 2,6-Dihydroxybenzoate; cis-4-Hydroxycyclohexane-1-carboxylate; 4-Oxocyclohex-2-ene-1-carboxylate; 4-Oxocyclohex-2,5-dienecarboxylate

Name of this pathway: Benzoate degradation - Tatumella citrea
KEGG pathway tci00362
Class: Metabolism > Xenobiotics biodegradation and metabolism

Related pathways:
Glycolysis / Gluconeogenesis; Citrate cycle (TCA cycle); Tyrosine metabolism; Phenylalanine metabolism; Chlorocyclohexane and chlorobenzene degradation; Aminobenzoate degradation; Folate biosynthesis
